RNA polymerase - Thermobifida alba
KEGG pathway talx03020
Organism: Thermobifida alba (Prokaryotes > Bacteria > Actinomycetota > Thermobifida)
The steps and any description are KEGG's general ones. This genome's genes are matched to them by orthology.
Only part of this genome's gene assignments is listed here.
Class: Genetic Information Processing > Transcription

Genes:
FOF52_13465: DNA-directed RNA polymerase subunit alpha [K03040; EC 2.7.7.6]
rpoB (FOF52_13645): DNA-directed RNA polymerase subunit beta [K03043; EC 2.7.7.6]
FOF52_13640: DNA-directed RNA polymerase subunit beta' [K03046; EC 2.7.7.6]
